# Arginine and proline metabolism - Brachyspira intermedia
KEGG pathway bip00330
Organism: Brachyspira intermedia (Prokaryotes > Bacteria > Spirochaetota > Brachyspira)
Genes are placed on KEGG's reference pathway by orthology. The organism may not use every step.
Class: Metabolism > Amino acid metabolism

## Proline biosynthesis, glutamate => proline (module M00015, complete in this genome)
1. L-Glutamate => L-Glutamyl 5-phosphate. ATP + L-Glutamate <=> ADP + L-Glutamyl 5-phosphate (R00239, EC 2.7.2.11). Catalysed by glutamate 5-kinase: proB (Bint_1080).
2. L-Glutamyl 5-phosphate => L-Glutamate 5-semialdehyde. L-Glutamate 5-semialdehyde + Orthophosphate + NADP+ <=> L-Glutamyl 5-phosphate + NADPH + H+ (R03313, EC 1.2.1.41). Catalysed by glutamate-5-semialdehyde dehydrogenase: proA (Bint_2099).
3. L-Glutamate 5-semialdehyde <=> (S)-1-Pyrroline-5-carboxylate. L-Glutamate 5-semialdehyde <=> (S)-1-Pyrroline-5-carboxylate + H2O (R03314). Non-enzymatic.
4. (S)-1-Pyrroline-5-carboxylate <=> L-Proline. L-Proline + NADP+ <=> (S)-1-Pyrroline-5-carboxylate + NADPH + H+ (R01251, EC 1.5.1.2). Catalysed by pyrroline-5-carboxylate reductase: proC (Bint_1077).

## Further reactions
N4-Acetylaminobutanal => 4-Acetamidobutanoate. N4-Acetylaminobutanal + NAD+ + H2O <=> 4-Acetamidobutanoate + NADH + H+ (R05050, EC 1.2.1.3). Catalysed by aldehyde dehydrogenase (NAD+): ywdH (Bint_1246).
(S)-1-Pyrroline-5-carboxylate <=> L-Proline. L-Proline + NAD+ <=> (S)-1-Pyrroline-5-carboxylate + NADH + H+ (R01248, EC 1.5.1.2). Catalysed by pyrroline-5-carboxylate reductase: proC.
L-Arginine => L-Ornithine. L-Arginine + H2O <=> L-Ornithine + Urea (R00551, EC 3.5.3.1). Catalysed by arginase: rocF (Bint_2746).
4-Aminobutyraldehyde => 4-Aminobutanoate. 4-Aminobutyraldehyde + NADP+ + H2O <=> 4-Aminobutanoate + NADPH + H+ (R01986, EC 1.2.1.3). Catalysed by aldehyde dehydrogenase (NAD+): ywdH.
4-Aminobutyraldehyde => 4-Aminobutanoate. 4-Aminobutyraldehyde + NAD+ + H2O <=> 4-Aminobutanoate + NADH + H+ (R02549, EC 1.2.1.3). Catalysed by aldehyde dehydrogenase (NAD+): ywdH.
L-1-Pyrroline-3-hydroxy-5-carboxylate => Hydroxyproline. Hydroxyproline + NAD+ <=> L-1-Pyrroline-3-hydroxy-5-carboxylate + NADH + H+ (R03291, EC 1.5.1.2). Catalysed by pyrroline-5-carboxylate reductase: proC.
L-1-Pyrroline-3-hydroxy-5-carboxylate => Hydroxyproline. Hydroxyproline + NADP+ <=> L-1-Pyrroline-3-hydroxy-5-carboxylate + NADPH + H+ (R03293, EC 1.5.1.2). Catalysed by pyrroline-5-carboxylate reductase: proC.
L-erythro-4-Hydroxyglutamate => (4R)-4-Hydroxy-2-oxoglutarate. L-erythro-4-Hydroxyglutamate + 2-Oxoglutarate <=> (4R)-4-Hydroxy-2-oxoglutarate + L-Glutamate (R05052, EC 2.6.1.1). Catalysed by aspartate aminotransferase: Bint_0909, aspC (Bint_0910).

## Modules complete in this genome
Proline biosynthesis, glutamate => proline (M00015)
